Malonyl-CoA biosynthesis in Solanum tuberosum

Class: Lipid metabolism. Proteins placed by automatic annotation (unreviewed entries).

Sub-pathway: malonyl-CoA from acetyl-CoA
Step 1 of 1: biotin carboxylase (EC 6.3.4.14). Genes: LOC102580744 (M1BCQ9)
  N(6)-biotinyl-L-lysyl-[protein] + hydrogencarbonate + ATP = N(6)-carboxybiotinyl-L-lysyl-[protein] + ADP + phosphate + H(+) [RHEA:13501]
Step 1 of 1: biotin carboxylase (EC 6.3.4.14); acetyl-CoA carboxylase (EC 6.4.1.2). Genes: LOC102586340 (M1AG30)
  N(6)-biotinyl-L-lysyl-[protein] + hydrogencarbonate + ATP = N(6)-carboxybiotinyl-L-lysyl-[protein] + ADP + phosphate + H(+) [RHEA:13501]
  hydrogencarbonate + acetyl-CoA + ATP = malonyl-CoA + ADP + phosphate + H(+) [RHEA:11308]
Step 1 of 1: acetyl-CoA carboxytransferase (EC 2.1.3.15). Genes: LOC102584328 (M0ZG32), PGSC0003DMG400010806 (M1AQK1), PGSC0003DMG400016327 (M1BCI5), LOC102583167 (M1BT91)
  N(6)-carboxybiotinyl-L-lysyl-[protein] + acetyl-CoA = N(6)-biotinyl-L-lysyl-[protein] + malonyl-CoA [RHEA:54728]

Not placed at a step:
Other members. Genes: LOC102584328 (M0ZG34), PGSC0003DMG400011755 (M1AUM7)
